chitin degradation I (archaea) in Fucus serratus
Subsystem of 16bestgem Fucus serratus MALE, a genome-scale metabolic model of Fucus serratus. It holds 3 reactions and 12 genes.

- chitin + H2O -> 2 a chitodextrin in the cytosol. (1->4)-2-acetamido-2-deoxy-beta-D-glucan glycanohydrolase, encoded by (F_serratus_M_contig328_10539_1) or (F_serratus_M_contig611_16854_1) or (F_serratus_M_contig613_16884_1) or (F_serratus_M_contig473_14214_1 and F_serratus_M_contig473_14213_1 and F_serratus_M_contig5855_16342_1 and F_serratus_M_contig5855_16343_1) or (F_serratus_M_contig1782_4868_1 and F_serratus_M_contig1767_4806_1).
- H2O + N-Acetyl-D-glucosamine <-> D-glucosamine + acetate in the cytosol. N-acetylglucosamine deacetylase, encoded by F_serratus_M_contig631_17165_1.
- D-glucosamine + ADP -> D-glucosamine 6-phosphate + AMP + H+ in the cytosol. ADP-dependent N-acetyl-D-glucosamine kinase, encoded by (F_serratus_M_contig1534_3673_1) or (F_serratus_M_contig116_1320_1).

Genes: F_serratus_M_contig328_10539_1, F_serratus_M_contig611_16854_1, F_serratus_M_contig613_16884_1, F_serratus_M_contig473_14214_1, F_serratus_M_contig473_14213_1, F_serratus_M_contig5855_16342_1, F_serratus_M_contig5855_16343_1, F_serratus_M_contig1782_4868_1, F_serratus_M_contig1767_4806_1, F_serratus_M_contig631_17165_1, F_serratus_M_contig1534_3673_1, F_serratus_M_contig116_1320_1